Organism: Setaria italica
Source: MapMan bin assignment (PLAZA 5.0)

Genes assigned to this bin (3):
- Seita.1G378200
- Seita.3G020200
- Seita.3G102900

MapMan bin: RNA processing > messenger ribonucleoparticle (mRNP) export > TREX/THO mRNP trafficking complex > regulatory mRNA export factor (ZC11A)
Identifier: 16.10.1.6
Parent bin: RNA processing > messenger ribonucleoparticle (mRNP) export > TREX/THO mRNP trafficking complex
